EMBL GEMs Gordonia desulfuricans NBRC 100010: Valine, leucine and isoleucine degradation
Organism: Gordonia desulfuricans NBRC 100010
4 reactions and 4 genes.
The model file names no subsystems; reactions are grouped by the subsystem or pathway that their identifiers have in BiGG, VMH, KEGG or MetaCyc, so a group may be only a fragment of its pathway.

- H2O + 2-Methylprop-2-enoyl-CoA → (S)-3-Hydroxyisobutyryl-CoA in the cytosol. 3-hydroxyacyl-CoA dehydratase (3-hydroxyisobutyryl-CoA) (mitochondria) (EC 4.2.1.17), no gene assigned.
- H2O + Trans-2-Methylbut-2-enoyl-CoA ⇌ (S)-3-Hydroxy-2-methylbutyryl-CoA in the cytosol. 2 Methylprop 2 enoyl CoA  2 Methylbut 2 enoyl CoA (EC 4.2.1.17), encoded by WP_059039137.1 or WP_059039638.1.
- NAD+ + (S)-3-Hydroxy-2-methylbutyryl-CoA ⇌ H+ + NADH + 2-Methyl-3-acetoacetyl-CoA in the cytosol. 3 hydroxyacyl CoA dehydrogenase  2 Methylacetoacetyl CoA (EC 1.1.1.35), no gene assigned.
- CoA + 2-Methyl-3-acetoacetyl-CoA → Acetyl-CoA + Propanoyl-CoA in the cytosol. 2-Methylacetyl-CoA thiolase (EC 2.3.1.9), encoded by WP_059036256.1 or WP_059036978.1.

Genes: WP_059039137.1, WP_059039638.1, WP_059036256.1, WP_059036978.1